Fatty acid beta-oxidation in Thermogemmatispora aurantia

Class: Lipid metabolism. Proteins placed by automatic annotation (unreviewed entries).

Member: 3-hydroxyacyl-CoA dehydrogenase (EC 1.1.1.35). Genes: fadB_1 (KTAU_12220, A0A5J4K4W7)
  a (3S)-3-hydroxyacyl-CoA + NAD(+) = a 3-oxoacyl-CoA + NADH + H(+) [RHEA:22432]
